L-lysine degradation via saccharopine pathway in Pseudogulbenkiania ferrooxidans 2002

Class: Amino-acid degradation. Proteins placed by automatic annotation (unreviewed entries).

Sub-pathway: glutaryl-CoA from L-lysine
Step 6 of 6: dihydrolipoyllysine-residue succinyltransferase (EC 2.3.1.61). Genes: FuraDRAFT_1115 (B9Z180)
  N(6)-[(R)-dihydrolipoyl]-L-lysyl-[protein] + succinyl-CoA = N(6)-[(R)-S(8)-succinyldihydrolipoyl]-L-lysyl-[protein] + CoA [RHEA:15213]
